A KEGG organism pathway
Organism: Enterovibrio litoreus (Prokaryotes > Bacteria > other Gammaproteobacteria > Enterovibrio)
Genes are placed on KEGG's reference pathway by orthology. The organism may not use every step.
Only part of this genome's gene assignments is listed here.

[Genes]
ligA (AB8599_11775): DNA ligase (NAD+) [K01972; EC 6.5.1.2]
dnaG (AB8599_01875): DNA primase [K02316; EC 2.7.7.101]
polA (AB8599_00395): DNA polymerase I [K02335; EC 2.7.7.7]
dnaE (AB8599_12170): DNA polymerase III subunit alpha [K02337; EC 2.7.7.7]
dnaN (AB8599_00010): DNA polymerase III subunit beta [K02338; EC 2.7.7.7]
holB (AB8599_09165): DNA polymerase III subunit delta' [K02341; EC 2.7.7.7]
AB8599_04485: 3'-5' exonuclease [K02342; EC 2.7.7.7]
dnaQ (AB8599_12015): DNA polymerase III subunit epsilon [K02342; EC 2.7.7.7]
dnaX (AB8599_10735): DNA polymerase III subunit gamma/tau [K02343; EC 2.7.7.7]
rnhB (AB8599_12175): ribonuclease HII [K03470; EC 3.1.26.4]

Name of this pathway: DNA replication - Enterovibrio litoreus
KEGG pathway elit03030
Class: Genetic Information Processing > Replication and repair
